Phosphatidylglycerol biosynthesis in Cladophialophora bantiana CBS 173.52

Class: Phospholipid metabolism. Proteins placed by automatic annotation (unreviewed entries).

Sub-pathway: phosphatidylglycerol from CDP-diacylglycerol
Step 1 of 2: CDP-diacylglycerol--glycerol-3-phosphate 1-phosphatidyltransferase (EC 2.7.8.5). Genes: Z519_02656 (A0A0D2IKB8)
  a CDP-1,2-diacyl-sn-glycerol + sn-glycerol 3-phosphate = a 1,2-diacyl-sn-glycero-3-phospho-(1'-sn-glycero-3'-phosphate) + CMP + H(+) [RHEA:12593]
